Protein translocation > nucleus
Musa acuminata, MapMan bin assignment (PLAZA 5.0)

Identifier: 23.5
Parent bin: Protein translocation
Child terms with annotated genes: Protein translocation > nucleus > nucleocytoplasmic transport (98)

Protein translocation > nucleus > nucleocytoplasmic transport (98):
Ma01_g05360, Ma01_g08080, Ma01_g08130, Ma01_g08260, Ma01_g10300, Ma01_g15670, Ma01_g19080, Ma01_g19360, Ma01_g21940, Ma01_g23270, Ma02_g03790, Ma02_g06220, Ma02_g07990, Ma02_g08240, Ma02_g10660, Ma02_g21630, Ma03_g03130, Ma03_g07120, Ma03_g10220, Ma03_g13200, Ma03_g19350, Ma03_g20350, Ma03_g20420, Ma03_g25410, Ma03_g25720,
Ma03_g25810, Ma03_g26410, Ma03_g26850, Ma04_g00740, Ma04_g08310, Ma04_g15470, Ma04_g15920, Ma04_g16080, Ma04_g17750, Ma04_g18710, Ma04_g25100, Ma04_g37900, Ma04_g38990, Ma05_g04150, Ma05_g05560, Ma05_g05900, Ma05_g07420, Ma05_g09580, Ma05_g14770, Ma05_g29460, Ma05_g29580, Ma05_g30000, Ma05_g30450, Ma06_g03220, Ma06_g03260,
Ma06_g06010, Ma06_g07670, Ma06_g08250, Ma06_g13090, Ma06_g16300, Ma06_g18460, Ma06_g21940, Ma06_g22680, Ma06_g25210, Ma06_g29630, Ma06_g32040, Ma06_g32070, Ma06_g36930, Ma07_g01360, Ma07_g09950, Ma07_g23900, Ma07_g24030, Ma08_g01740, Ma08_g02120, Ma08_g06370, Ma08_g13590, Ma08_g22990, Ma08_g26840, Ma08_g33540, Ma08_g34520,
Ma09_g01280, Ma09_g04430, Ma09_g07130, Ma09_g11430, Ma09_g13540, Ma09_g13950, Ma09_g16820, Ma09_g29880, Ma10_g05230, Ma10_g05720, Ma10_g07260, Ma10_g11960, Ma10_g13340, Ma10_g17580, Ma10_g23060, Ma10_g23170, Ma11_g00940, Ma11_g01580, Ma11_g08020, Ma11_g14970, Ma11_g16770, Ma11_g18100, Ma11_g20620
